Pathway: Styrene degradation - Staphylococcus nepalensis
KEGG pathway snl00643
Organism: Staphylococcus nepalensis (Prokaryotes > Bacteria > Bacilli > Staphylococcus)
Projected from a reference pathway through KEGG orthologs, so not all of it need apply to this organism.
Class: Metabolism > Xenobiotics biodegradation and metabolism

Reactions:
* Lactoyl-CoA => (S)-Lactate. Lactoyl-CoA + Acetate <=> (S)-Lactate + Acetyl-CoA (R05508, EC 2.8.3.1). Catalysed by propionate CoA-transferase: BJD96_13690.
* 3-Vinylcatechol => 2-Hydroxy-6-oxoocta-2,4,7-trienoate. 3-Vinylcatechol + Oxygen <=> 2-Hydroxy-6-oxoocta-2,4,7-trienoate (R05404, EC 1.13.11.2). Catalysed by catechol 2,3-dioxygenase: BJD96_02275, BJD96_09070.
